Complex: Predicted complex CISD3-HTR3D-LRFN4
Organism: Homo sapiens
Complex Portal accession: CPX-20060

Components:
CISD3 (CDGSH iron-sulfur domain-containing protein 3, mitochondrial, UniProt P0C7P0)
LRFN4 (Leucine-rich repeat and fibronectin type-III domain-containing protein 4, UniProt Q6PJG9)
HTR3D (5-hydroxytryptamine receptor 3D, UniProt Q70Z44)

hu.MAP: huMAP3_13915.1
Evidence: machine learning method evidence used in automatic assertion (ECO:0008004)